L-arginine biosynthesis in Alkalihalobacillus trypoxylicola

Class: Amino-acid biosynthesis. Proteins placed by automatic annotation (unreviewed entries).

Sub-pathway: N(2)-acetyl-L-ornithine from L-glutamate
Step 1 of 4: amino-acid N-acetyltransferase (EC 2.3.1.1); glutamate N-acetyltransferase (EC 2.3.1.35). Genes: argJ (AZF04_06295, A0A161Q792)
  L-glutamate + acetyl-CoA = N-acetyl-L-glutamate + CoA + H(+) [RHEA:24292]
  N(2)-acetyl-L-ornithine + L-glutamate = N-acetyl-L-glutamate + L-ornithine [RHEA:15349]
Step 2 of 4: acetylglutamate kinase (EC 2.7.2.8). Genes: argB (AZF04_06300, A0A162EE95)
  N-acetyl-L-glutamate + ATP = N-acetyl-L-glutamyl 5-phosphate + ADP [RHEA:14629]
Step 3 of 4: N-acetyl-gamma-glutamyl-phosphate reductase (EC 1.2.1.38). Genes: argC (AZF04_06290, A0A161PGK5)
  N-acetyl-L-glutamate 5-semialdehyde + phosphate + NADP(+) = N-acetyl-L-glutamyl 5-phosphate + NADPH + H(+) [RHEA:21588]
Step 4 of 4: acetylornithine transaminase (EC 2.6.1.11). Genes: argD (AZF04_06305, A0A162EEA3)
  N(2)-acetyl-L-ornithine + 2-oxoglutarate = N-acetyl-L-glutamate 5-semialdehyde + L-glutamate [RHEA:18049]

Sub-pathway: carbamoyl phosphate from bicarbonate
Step 1 of 1: carbamoyl-phosphate synthase (glutamine-hydrolyzing) (EC 6.3.5.5). Genes: carA (AZF04_06310, A0A162EEB0), carA (AZF04_02095, A0A162FAF3)
  hydrogencarbonate + L-glutamine + 2 ATP + H2O = carbamoyl phosphate + L-glutamate + 2 ADP + phosphate + 2 H(+) [RHEA:18633]
  L-glutamine + H2O = L-glutamate + NH4(+) [RHEA:15889]
Step 1 of 1: carbamoyl-phosphate synthase (glutamine-hydrolyzing) (EC 6.3.5.5); carbamoyl-phosphate synthase (ammonia) (EC 6.3.4.16). Genes: carB (AZF04_06315, A0A162EEB7), carB (AZF04_02090, A0A162FAD6)
  hydrogencarbonate + L-glutamine + 2 ATP + H2O = carbamoyl phosphate + L-glutamate + 2 ADP + phosphate + 2 H(+) [RHEA:18633]
  hydrogencarbonate + NH4(+) + 2 ATP = carbamoyl phosphate + 2 ADP + phosphate + 2 H(+) [RHEA:18029]

Sub-pathway: L-arginine from L-ornithine and carbamoyl phosphate
Step 2 of 3: argininosuccinate synthase (EC 6.3.4.5). Genes: argG (AZF04_05275, A0A161Q6Z6)
  L-citrulline + L-aspartate + ATP = 2-(N(omega)-L-arginino)succinate + AMP + diphosphate + H(+) [RHEA:10932]
Step 3 of 3: argininosuccinate lyase (EC 4.3.2.1). Genes: argH (AZF04_05280, A0A162EAU2)
  2-(N(omega)-L-arginino)succinate = fumarate + L-arginine [RHEA:24020]

Not placed at a step:
Other members. Genes: argR (AZF04_18285, A0A162DVB4)
